AGORA2 Loktanella vestfoldensis SMR4r, a genome-scale metabolic model of Loktanella vestfoldensis SMR4r: subsystems with one or two reactions
Reactions are grouped by the subsystem they have in other AGORA2 strains.

1. Salicylate hydroxylase (EC 1.14.13.1)
   1-Hydroxy-2-naphthoate + 2 H+ + NADH + O2 => 1,2-Naphthalenediol + CO2 + H2O + NAD+  (cytoplasm)
   Genes: LOKVESSMR4R_RS08220
2. salicylate,NADH:oxygen oxidoreductase (1-hydroxylating, decarboxylating), EC 1.14.13.1
   H+ + NADH + O2 + Salicylic acid, o-Hydroxybenzoic acid => Catechol + CO2 + H2O + NAD+  (cytoplasm)
   Genes: LOKVESSMR4R_RS08220
Subsystem: Polycyclic aromatic hydrocarbon degradation

1. L-Arabinonate hydro-lyase, EC 4.2.1.25
   L-Arabinonate <=> 2-Dehydro-3-deoxy-L-pentonate + H2O  (cytoplasm)
   Genes: LOKVESSMR4R_RS16620
2. 2-Dehydro-3-deoxy-L-arabinonate hydro-lyase, EC 4.2.1.43
   2-Dehydro-3-deoxy-L-pentonate => 2,5-Dioxopentanoate + H2O  (cytoplasm)
   Genes: LOKVESSMR4R_RS15270
Subsystem: Ascorbate and aldarate metabolism

1. 3-Hydroxypropionyl-CoA hydro-lyase
   3-hydroxypropanoyl-CoA(4-) <=> H2O + acryloyl-CoA(4-)  (cytoplasm)
   Genes: LOKVESSMR4R_RS19365 or LOKVESSMR4R_RS04005 or LOKVESSMR4R_RS06135 or LOKVESSMR4R_RS07175
Subsystem: Carbon fixation pathways in prokaryotes

1. 4-Nitrophenyl phosphate phosphohydrolase, EC 3.1.3.1, 3.1.3.2, 3.1.3.41
   4-nitrophenyl phosphate(2-) + H2O => H+ + phosphate + 4-Hydroxynitrobenzene, p-Nitrophenol  (cytoplasm)
   Genes: LOKVESSMR4R_RS04145 or LOKVESSMR4R_RS09980 or LOKVESSMR4R_RS12005 or LOKVESSMR4R_RS11915 or LOKVESSMR4R_RS04075 or LOKVESSMR4R_RS11765
2. Acylamide aminohydrolase, EC 3.5.1.4
   Benzamide + H2O => benzoate + Ammonium  (cytoplasm)
   Genes: LOKVESSMR4R_RS17610
Subsystem: Aminobenzoate degradation

1. biotin-carboxyl-carrier-protein:carbon-dioxide ligase (ADP-forming)
   Holocarboxylase (biotin covalent bound to Lys residue of apoC) + ATP + Bicarbonate => ADP + Carboxybiotin-carboxyl-carrier protein + H+ + phosphate  (cytoplasm)
   Genes: LOKVESSMR4R_RS10085 and unknown genes and LOKVESSMR4R_RS10090
2. Biotin synthase, EC 2.8.1.6
   S-Adenosyl-L-methionine + Dethiobiotin + Sulfur => Biotin + 5-Deoxyadenosine + H+ + L-methionine  (cytoplasm)
   Genes: LOKVESSMR4R_RS00280
Subsystem: Biotin metabolism

1. Benzamide diffusion extracellular to periplasm
   Benzamide [extracellular] <=> Benzamide [periplasm]
Subsystem: Transport, extracellular

1. 4-carboxymuconolactone decarboxylase, EC 4.1.1.44
   2-Carboxy-2,5-dihydro-5-oxofuran-2-acetate + H+ => 5-Oxo-4,5-dihydrofuran-2-acetate + CO2  (cytoplasm)
   Genes: LOKVESSMR4R_RS08900
2. 3-oxoadipate enol-lactone hydrolase, EC 3.1.1.24
   5-Oxo-4,5-dihydrofuran-2-acetate + H2O => 3-Oxoadipate + H+  (cytoplasm)
   Genes: LOKVESSMR4R_RS11120
Subsystem: Benzoate degradation

1. NG,NG-Dimethyl-L-arginine dimethylamidohydrolase, EC 3.5.3.18
   NG,NG-Dimethyl-L-arginine + H2O <=> L-citrulline + Dimethylamine  (cytoplasm)
   Genes: LOKVESSMR4R_RS11240
2. Peptide-methionine thioredoxin-disulfide S-oxidoreductase
   H2O + Peptide-L-methionine + Oxidized thioredoxin <=> Peptide-L-methionine (R)-S-oxide + Reduced thioredoxin  (cytoplasm)
   Genes: LOKVESSMR4R_RS08130
Subsystem: Others

1. Glucose-1-Phosphate Thymidylyltransferase, EC 2.7.7.24
   dTTP + D-Glucose 1-phosphate + H+ => dTDP-glucose(2-) + Diphosphate  (cytoplasm)
   Genes: LOKVESSMR4R_RS05230
2. DTDPglucose 4, 6-Dehydratase, EC 4.2.1.46
   dTDP-glucose(2-) => dTDP-4-dehydro-6-deoxy-alpha-D-glucose(2-) + H2O  (cytoplasm)
   Genes: LOKVESSMR4R_RS07860 or LOKVESSMR4R_RS05240
Subsystem: Nucleotide sugar metabolism

1. Glutamyl-tRNA synthetase, EC 6.1.1.17
   ATP + L-glutamate + tRNA (Glu) => AMP + L-Glutamyl-tRNA(Glu) + Diphosphate  (cytoplasm)
   Genes: LOKVESSMR4R_RS06150
Subsystem: tRNA Charging

1. GTP Cyclohydrolase I, EC 3.5.4.16
   GTP + H2O => 7,8-dihydroneopterin 3-triphosphate(4-) + Formate + H+  (cytoplasm)
   Genes: LOKVESSMR4R_RS10120
2. Tetrahydrobiopterin-4A-Carbinolamine Dehydratase
   4a-hydroxytetrahydrobiopterin => 6,7-dihydrobiopterin + H2O  (cytoplasm)
   Genes: LOKVESSMR4R_RS14595
Subsystem: Tetrahydrobiopterin metabolism

1. Carboxylic Acid Dissociation, EC 4.2.1.1
   CO2 + H2O <=> H+ + Bicarbonate  (cytoplasm)
   Genes: LOKVESSMR4R_RS14390 or LOKVESSMR4R_RS05510
Subsystem: Miscellaneous

1. Isopentenyl-Diphosphate D-Isomerase, EC 5.3.3.2
   Isopentenyl diphosphate <=> Dimethylallyl diphosphate  (cytoplasm)
   Genes: LOKVESSMR4R_RS16535
Subsystem: Squalene and cholesterol synthesis

1. Inorganic Diphosphatase, EC 3.6.1.1
   H2O + Diphosphate => H+ + 2 phosphate  (cytoplasm)
   Genes: LOKVESSMR4R_RS00740
Subsystem: Oxidative phosphorylation

1. Selenophosphate Synthase, EC 2.7.9.3
   ATP + H2O + Selenide => AMP + phosphate + Selenophosphate  (cytoplasm)
   Genes: LOKVESSMR4R_RS11635
Subsystem: Selenoamino acid metabolism

1. Superoxide Dismutase, EC 1.15.1.1
   2 H+ + 2 superoxide => Hydrogen peroxide + O2  (cytoplasm)
   Genes: LOKVESSMR4R_RS08765
2. Hydrogen-Peroxide:Hydrogen-Peroxide Oxidoreductase Ec:1.11.1.6
   2 Hydrogen peroxide => 2 H2O + O2  (cytoplasm)
   Genes: LOKVESSMR4R_RS14035
Subsystem: ROS detoxification

1. NAD(P) transhydrogenase, periplasmatic, EC 1.6.1.1
   2 H+ [periplasm] + NADH [cytoplasm] + NADP+ [cytoplasm] => 2 H+ [cytoplasm] + NAD+ [cytoplasm] + NADPH [cytoplasm]
Subsystem: Drug metabolism